Aminoacyl-tRNA biosynthesis - Oceanisphaera profunda
KEGG pathway opf00970
Organism: Oceanisphaera profunda (Prokaryotes > Bacteria > other Gammaproteobacteria > Oceanisphaera)
Genes are placed on KEGG's reference pathway by orthology. The organism may not use every step.
Class: Genetic Information Processing > Translation

## Reactions
L-Tyrosine => L-Tyrosyl-tRNA(Tyr). ATP + L-Tyrosine + tRNA(Tyr) <=> AMP + Diphosphate + L-Tyrosyl-tRNA(Tyr) (R02918, EC 6.1.1.1). Catalysed by tyrosyl-tRNA synthetase: CBP31_03675, CBP31_05750.
L-Arginine => L-Arginyl-tRNA(Arg). ATP + L-Arginine + tRNA(Arg) <=> AMP + Diphosphate + L-Arginyl-tRNA(Arg) (R03646, EC 6.1.1.19). Catalysed by arginyl-tRNA synthetase: CBP31_06465.
L-Asparagine => L-Asparaginyl-tRNA(Asn). ATP + L-Asparagine + tRNA(Asn) <=> AMP + Diphosphate + L-Asparaginyl-tRNA(Asn) (R03648, EC 6.1.1.22). Catalysed by asparaginyl-tRNA synthetase: CBP31_14190.
L-Cysteine => L-Cysteinyl-tRNA(Cys). ATP + L-Cysteine + tRNA(Cys) <=> AMP + Diphosphate + L-Cysteinyl-tRNA(Cys) (R03650, EC 6.1.1.16). Catalysed by cysteinyl-tRNA synthetase: CBP31_02385.
L-Glutamine => Glutaminyl-tRNA. ATP + L-Glutamine + tRNA(Gln) <=> AMP + Diphosphate + Glutaminyl-tRNA (R03652, EC 6.1.1.18). Catalysed by glutaminyl-tRNA synthetase: CBP31_01805.
Glycine => Glycyl-tRNA(Gly). ATP + Glycine + tRNA(Gly) <=> AMP + Diphosphate + Glycyl-tRNA(Gly) (R03654, EC 6.1.1.14). Catalysed by glycyl-tRNA synthetase alpha chain: CBP31_07140; glycyl-tRNA synthetase beta chain: CBP31_07145.
L-Histidine => L-Histidyl-tRNA(His). ATP + L-Histidine + tRNA(His) <=> AMP + Diphosphate + L-Histidyl-tRNA(His) (R03655, EC 6.1.1.21). Catalysed by histidyl-tRNA synthetase: CBP31_03775.
L-Isoleucine => L-Isoleucyl-tRNA(Ile). ATP + L-Isoleucine + tRNA(Ile) <=> AMP + Diphosphate + L-Isoleucyl-tRNA(Ile) (R03656, EC 6.1.1.5). Catalysed by isoleucyl-tRNA synthetase: CBP31_10325.
L-Leucine => L-Leucyl-tRNA. ATP + L-Leucine + tRNA(Leu) <=> AMP + Diphosphate + L-Leucyl-tRNA (R03657, EC 6.1.1.4). Catalysed by leucyl-tRNA synthetase: CBP31_12170.
L-Lysine => L-Lysyl-tRNA. ATP + L-Lysine + tRNA(Lys) <=> AMP + Diphosphate + L-Lysyl-tRNA (R03658, EC 6.1.1.6). Catalysed by lysyl-tRNA synthetase, class II: CBP31_04880.
L-Methionine => L-Methionyl-tRNA. ATP + L-Methionine + tRNA(Met) <=> AMP + Diphosphate + L-Methionyl-tRNA (R03659, EC 6.1.1.10). Catalysed by methionyl-tRNA synthetase: metG (CBP31_14985).
L-Methionyl-tRNA + 10-Formyltetrahydrofolate <=> Tetrahydrofolate + N-Formylmethionyl-tRNA (R03940, EC 2.1.2.9). Catalysed by methionyl-tRNA formyltransferase: CBP31_09350.
L-Phenylalanine => L-Phenylalanyl-tRNA(Phe). ATP + L-Phenylalanine + tRNA(Phe) <=> AMP + Diphosphate + L-Phenylalanyl-tRNA(Phe) (R03660, EC 6.1.1.20). Catalysed by phenylalanyl-tRNA synthetase alpha chain: CBP31_00145; phenylalanyl-tRNA synthetase beta chain: CBP31_00140.
L-Proline => L-Prolyl-tRNA(Pro). ATP + L-Proline + tRNA(Pro) <=> AMP + Diphosphate + L-Prolyl-tRNA(Pro) (R03661, EC 6.1.1.15). Catalysed by prolyl-tRNA synthetase: CBP31_12360.
L-Serine => L-Seryl-tRNA(Ser). ATP + L-Serine + tRNA(Ser) <=> AMP + Diphosphate + L-Seryl-tRNA(Ser) (R03662, EC 6.1.1.11). Catalysed by seryl-tRNA synthetase: CBP31_13445.
L-Tryptophan => L-Tryptophanyl-tRNA(Trp). ATP + L-Tryptophan + tRNA(Trp) <=> AMP + Diphosphate + L-Tryptophanyl-tRNA(Trp) (R03664, EC 6.1.1.2). Catalysed by tryptophanyl-tRNA synthetase: CBP31_04355.
L-Valine => L-Valyl-tRNA(Val). ATP + L-Valine + tRNA(Val) <=> AMP + Diphosphate + L-Valyl-tRNA(Val) (R03665, EC 6.1.1.9). Catalysed by valyl-tRNA synthetase: CBP31_09905.
L-Aspartate => L-Aspartyl-tRNA(Asp). tRNA(Asp) + L-Aspartate + ATP <=> L-Aspartyl-tRNA(Asp) + Diphosphate + AMP (R05577, EC 6.1.1.12). Catalysed by aspartyl-tRNA synthetase: CBP31_02915.
L-Glutamate => L-Glutamyl-tRNA(Glu). tRNA(Glu) + L-Glutamate + ATP <=> L-Glutamyl-tRNA(Glu) + Diphosphate + AMP (R05578, EC 6.1.1.17). Catalysed by glutamyl-tRNA synthetase: CBP31_11475.
L-Serine => L-Seryl-tRNA(Sec). ATP + L-Serine + tRNA(Sec) <=> AMP + Diphosphate + L-Seryl-tRNA(Sec) (R08218, EC 6.1.1.11). Catalysed by seryl-tRNA synthetase: CBP31_13445.
L-Seryl-tRNA(Sec) => L-Selenocysteinyl-tRNA(Sec). L-Seryl-tRNA(Sec) + Selenophosphoric acid <=> L-Selenocysteinyl-tRNA(Sec) + Orthophosphate (R08219, EC 2.9.1.1). Catalysed by L-seryl-tRNA(Ser) seleniumtransferase: CBP31_05140.

## Other genes on the map
CBP31_07080: tRNA-Ala [K14218]
CBP31_09415: tRNA-Ala [K14218]
CBP31_11135: tRNA-Ala [K14218]
CBP31_11480: tRNA-Ala [K14218]
CBP31_11485: tRNA-Ala [K14218]
CBP31_11490: tRNA-Ala [K14218]
CBP31_11495: tRNA-Ala [K14218]
CBP31_02410: tRNA-Arg [K14219]
CBP31_03035: tRNA-Arg [K14219]
CBP31_04455: tRNA-Arg [K14219]
CBP31_04460: tRNA-Arg [K14219]
CBP31_04465: tRNA-Arg [K14219]
CBP31_08050: tRNA-Arg [K14219]
CBP31_01645: tRNA-Asn [K14220]
CBP31_01830: tRNA-Asn [K14220]
CBP31_01835: tRNA-Asn [K14220]
CBP31_01840: tRNA-Asn [K14220]
CBP31_01845: tRNA-Asn [K14220]
CBP31_06380: tRNA-Asp [K14221]
CBP31_10495: tRNA-Asp [K14221]
CBP31_11150: tRNA-Asp [K14221]
CBP31_12990: tRNA-Asp [K14221]
CBP31_13985: tRNA-Cys [K14222]
CBP31_12210: tRNA-Gln [K14223]
CBP31_12225: tRNA-Gln [K14223]
CBP31_12230: tRNA-Gln [K14223]
CBP31_05585: tRNA-Glu [K14224]
CBP31_06395: tRNA-Glu [K14224]
CBP31_07600: tRNA-Glu [K14224]
CBP31_08950: tRNA-Glu [K14224]
CBP31_10480: tRNA-Glu [K14224]
CBP31_05990: tRNA-Gly [K14225]
CBP31_10960: tRNA-Gly [K14225]
CBP31_10965: tRNA-Gly [K14225]
CBP31_10970: tRNA-Gly [K14225]
CBP31_10975: tRNA-Gly [K14225]
CBP31_10980: tRNA-Gly [K14225]
CBP31_02415: tRNA-His [K14226]
CBP31_08055: tRNA-His [K14226]
CBP31_07085: tRNA-Ile [K14227]
CBP31_09410: tRNA-Ile [K14227]
CBP31_11130: tRNA-Ile [K14227]
CBP31_08060: tRNA-Leu [K14228]
CBP31_09935: tRNA-Leu [K14228]
CBP31_09955: tRNA-Leu [K14228]
CBP31_09960: tRNA-Leu [K14228]
CBP31_12215: tRNA-Leu [K14228]
CBP31_13575: tRNA-Leu [K14228]
CBP31_13990: tRNA-Leu [K14228]
CBP31_02800: tRNA-Lys [K14229]
CBP31_02810: tRNA-Lys [K14229]
CBP31_02820: tRNA-Lys [K14229]
CBP31_02830: tRNA-Lys [K14229]
CBP31_02850: tRNA-Lys [K14229]
CBP31_05205: tRNA-Met [K14230]
CBP31_12220: tRNA-Met [K14230]
CBP31_12235: tRNA-Met [K14230]
CBP31_13580: tRNA-Met [K14230]
CBP31_15285: tRNA-Met [K14230]
CBP31_15290: tRNA-Met [K14230]
CBP31_15295: tRNA-Met [K14230]
CBP31_15300: tRNA-Met [K14230]
CBP31_15305: tRNA-Met [K14230]
CBP31_10015: tRNA-Phe [K14231]
CBP31_10020: tRNA-Phe [K14231]
CBP31_10025: tRNA-Phe [K14231]
CBP31_02760: tRNA-Pro [K14232]
CBP31_08065: tRNA-Pro [K14232]
CBP31_08070: tRNA-Pro [K14232]
CBP31_01305: tRNA-Ser [K14233]
CBP31_01735: tRNA-Ser [K14233]
CBP31_04470: tRNA-Ser [K14233]
CBP31_14610: tRNA-Ser [K14233]
CBP31_05985: tRNA-Thr [K14234]
CBP31_06000: tRNA-Thr [K14234]
CBP31_07615: tRNA-Thr [K14234]
CBP31_10010: tRNA-Thr [K14234]
CBP31_05980: tRNA-Trp [K14235]
CBP31_10530: tRNA-Trp [K14235]
CBP31_03110: tRNA-Tyr [K14236]
CBP31_03115: tRNA-Tyr [K14236]
CBP31_05995: tRNA-Tyr [K14236]
CBP31_00200: tRNA-Val [K14237]
CBP31_00205: tRNA-Val [K14237]
CBP31_02805: tRNA-Val [K14237]
CBP31_02815: tRNA-Val [K14237]
CBP31_02825: tRNA-Val [K14237]
CBP31_02835: tRNA-Val [K14237]
CBP31_02840: tRNA-Val [K14237]
CBP31_02845: tRNA-Val [K14237]
CBP31_05150: tRNA-Sec [K14238]
